UMP biosynthesis via de novo pathway in Aliidiomarina halalkaliphila

Class: Pyrimidine metabolism. Proteins placed by automatic annotation (unreviewed entries).

Sub-pathway: (S)-dihydroorotate from bicarbonate
Step 1 of 3: carbamoyl-phosphate synthase (glutamine-hydrolyzing) (EC 6.3.5.5); glutaminase (EC 3.5.1.2). Genes: carA (FM042_00485, A0A552X2X5)
  hydrogencarbonate + L-glutamine + 2 ATP + H2O = carbamoyl phosphate + L-glutamate + 2 ADP + phosphate + 2 H(+) [RHEA:18633]
  L-glutamine + H2O = L-glutamate + NH4(+) [RHEA:15889]
Step 1 of 3: carbamoyl-phosphate synthase (glutamine-hydrolyzing) (EC 6.3.5.5); carbamoyl-phosphate synthase (ammonia) (EC 6.3.4.16). Genes: carB (FM042_00490, A0A552X327)
  hydrogencarbonate + L-glutamine + 2 ATP + H2O = carbamoyl phosphate + L-glutamate + 2 ADP + phosphate + 2 H(+) [RHEA:18633]
  hydrogencarbonate + NH4(+) + 2 ATP = carbamoyl phosphate + 2 ADP + phosphate + 2 H(+) [RHEA:18029]
Step 2 of 3: aspartate carbamoyltransferase (EC 2.1.3.2). Genes: FM042_10940 (A0A552WZU1)
  carbamoyl phosphate + L-aspartate = N-carbamoyl-L-aspartate + phosphate + H(+) [RHEA:20013]
Step 3 of 3: dihydroorotase (EC 3.5.2.3). Genes: pyrC (FM042_06520, A0A552X623)
  (S)-dihydroorotate + H2O = N-carbamoyl-L-aspartate + H(+) [RHEA:24296]

Sub-pathway: orotate from (S)-dihydroorotate (quinone route)
Step 1 of 1: dihydroorotate dehydrogenase (quinone) (EC 1.3.5.2). Genes: pyrD (FM042_02415, A0A552X3Y0)
  (S)-dihydroorotate + a quinone = orotate + a quinol [RHEA:30187]

Sub-pathway: UMP from orotate
Step 1 of 2: orotate phosphoribosyltransferase (EC 2.4.2.10). Genes: pyrE (FM042_09200, A0A552X086)
  orotidine 5'-phosphate + diphosphate = orotate + 5-phospho-alpha-D-ribose 1-diphosphate [RHEA:10380]
Step 2 of 2: orotidine-5'-phosphate decarboxylase (EC 4.1.1.23). Genes: pyrF (FM042_02835, A0A552X458)
  orotidine 5'-phosphate + H(+) = UMP + CO2 [RHEA:11596]
